Pathway: Cationic antimicrobial peptide (CAMP) resistance - Mycolicibacterium tokaiense
KEGG pathway mty01503
Organism: Mycolicibacterium tokaiense (Prokaryotes > Bacteria > Actinomycetota > Mycolicibacterium)
Genes are placed on KEGG's reference pathway by orthology. The organism may not use every step.
Class: Human Diseases > Drug resistance: antimicrobial

Cationic antimicrobial peptides (CAMPs) play an important role in host defense against microbial infection and are key components of the innate immune response. These are found among all classes of life ranging from prokaryotes to humans. In addition to the natural peptides, thousands of synthetic variants have been produced. CAMPs weaken the integrity of the bacterial inner and outer membranes and subsequently kill bacterial cells. On the other hand, bacteria have developed a number of mechanisms against CAMPs. These resistance mechanisms include decreased affinity to CAMPs by substitution of anionic cell surface constituents with cationic molecules; biosynthesis and crosslinking of cell envelope components; external trapping mechanisms that bind or neutralize the CAMPs by direct secretion of proteins, or the release of CAMPs binding molecules from the host cell surface; membrane efflux pumps; and production of peptidases.

Genes:
MTOK_16760: N-acetylmuramoyl-L-alanine amidase [K01448; EC 3.5.1.28]
MTOK_19600: N-acetylmuramoyl-L-alanine amidase [K01448; EC 3.5.1.28]
htrA (MTOK_03070): serine protease HtrA [K04771; EC 3.4.21.107]
ppiA (MTOK_16970): peptidyl-prolyl cis-trans isomerase [K03767; EC 5.2.1.8]
